L-arginine biosynthesis in Methanobrevibacter millerae

Class: Amino-acid biosynthesis. Proteins placed by automatic annotation (unreviewed entries).

Sub-pathway: L-ornithine and N-acetyl-L-glutamate from L-glutamate and N(2)-acetyl-L-ornithine (cyclic)
Step 1 of 1: glutamate N-acetyltransferase (EC 2.3.1.35). Genes: argJ (sm9_0630, A0A0U3EIP6), argJ (SAMN02910315_02269, A0A1G5XJA0)
  N(2)-acetyl-L-ornithine + L-glutamate = N-acetyl-L-glutamate + L-ornithine [RHEA:15349]

Sub-pathway: N(2)-acetyl-L-ornithine from L-glutamate
Step 2 of 4: acetylglutamate kinase (EC 2.7.2.8). Genes: argB (sm9_0642, A0A0U3DQ08), argB (SAMN02910315_02259, A0A1G5XJ32)
  N-acetyl-L-glutamate + ATP = N-acetyl-L-glutamyl 5-phosphate + ADP [RHEA:14629]
Step 3 of 4: N-acetyl-gamma-glutamyl-phosphate reductase (EC 1.2.1.38). Genes: argC (sm9_1812, A0A0U3CIG3), argC (SAMN02910315_00072, A0A1G5UWQ5)
  N-acetyl-L-glutamate 5-semialdehyde + phosphate + NADP(+) = N-acetyl-L-glutamyl 5-phosphate + NADPH + H(+) [RHEA:21588]
Step 4 of 4: acetylornithine transaminase (EC 2.6.1.11). Genes: argD (sm9_2216, A0A0U3D0C2), argD (SAMN02910315_01236, A0A1G5WAQ6)
  N(2)-acetyl-L-ornithine + 2-oxoglutarate = N-acetyl-L-glutamate 5-semialdehyde + L-glutamate [RHEA:18049]

Sub-pathway: carbamoyl phosphate from bicarbonate
Step 1 of 1: carbamoyl-phosphate synthase (glutamine-hydrolyzing) (EC 6.3.5.5). Genes: carA (sm9_0528, A0A0U3E2T7), carA (SAMN02910315_01019, A0A1G5VZS8)
  hydrogencarbonate + L-glutamine + 2 ATP + H2O = carbamoyl phosphate + L-glutamate + 2 ADP + phosphate + 2 H(+) [RHEA:18633]
  L-glutamine + H2O = L-glutamate + NH4(+) [RHEA:15889]
Step 1 of 1: carbamoyl-phosphate synthase (glutamine-hydrolyzing) (EC 6.3.5.5); carbamoyl-phosphate synthase (ammonia) (EC 6.3.4.16). Genes: carB (sm9_0529, A0A0U3E7U0), carB (SAMN02910315_01018, A0A1G5VYJ9)
  hydrogencarbonate + L-glutamine + 2 ATP + H2O = carbamoyl phosphate + L-glutamate + 2 ADP + phosphate + 2 H(+) [RHEA:18633]
  hydrogencarbonate + NH4(+) + 2 ATP = carbamoyl phosphate + 2 ADP + phosphate + 2 H(+) [RHEA:18029]

Sub-pathway: L-arginine from L-ornithine and carbamoyl phosphate
Step 2 of 3: argininosuccinate synthase (EC 6.3.4.5). Genes: argG (sm9_2102, A0A0U2V6C4), argG (SAMN02910315_02155, A0A1G5XEX1)
  L-citrulline + L-aspartate + ATP = 2-(N(omega)-L-arginino)succinate + AMP + diphosphate + H(+) [RHEA:10932]
Step 3 of 3: argininosuccinate lyase (EC 4.3.2.1). Genes: argH (sm9_0854, A0A0U2SI56), argH (SAMN02910315_00354, A0A1G5V5V0)
  2-(N(omega)-L-arginino)succinate = fumarate + L-arginine [RHEA:24020]
